AGORA2 Rahnella aquatilis CIP 78 65 ATCC 33071: genome-scale metabolic model of Rahnella aquatilis CIP 78 65 ATCC 33071 (version 2.01)
AGORA2 reconstructs the metabolism of human-associated microbes: drafts from KBase/ModelSEED refined with the DEMETER pipeline (Heinken et al. 2023, PMID 36658342).

The model has 1779 reactions, 1481 metabolites and 887 genes. Metabolites by compartment: cytosol 1121, extracellular space 180, periplasm 180.

Subsystems (reactions, genes):
- Transport, periplasmatic: 399, 0
- Glycerophospholipid metabolism: 190, 29
- Exchange/demand reaction: 190, 102
- Fatty acid synthesis: 119, 20
- Nucleotide interconversion: 65, 48
- Cell wall biosynthesis: 43, 25
- Glycolysis/gluconeogenesis: 34, 41
- Pentose phosphate pathway: 31, 38
- Arginine and proline metabolism: 30, 39
- Lipopolysaccharide biosynthesis: 30, 19
- Valine, leucine, and isoleucine metabolism: 25, 21
- Citric acid cycle: 25, 28
- Pyruvate metabolism: 25, 37
- Reactions with no subsystem: 25, 15
- Methionine and cysteine metabolism: 24, 27
- Starch and sucrose metabolism: 23, 20
- Glycine, serine, alanine, and threonine metabolism: 23, 26
- Pyrimidine synthesis: 23, 20
- Ubiquinone and other terpenoid-quinone biosynthesis: 22, 14
- Folate metabolism: 21, 15
- Peptide metabolism: 18, 7
- NAD metabolism: 17, 14
- Histidine metabolism: 16, 17
- Fructose and mannose metabolism: 16, 18
- Purine catabolism: 15, 16
- Terpenoid backbone biosynthesis: 15, 9
- Glyoxylate and dicarboxylate metabolism: 13, 18
- Vitamin B6 metabolism: 13, 11
- Pentose and glucuronate interconversions: 13, 13
- Purine synthesis: 13, 12
- Phenylalanine metabolism: 13, 18
- Vitamin B12 metabolism: 12, 9
- Aminosugar metabolism: 12, 15
- Vitamin B2 metabolism: 12, 10
- CoA synthesis: 11, 13
- Glutamate metabolism: 10, 11
- Lysine metabolism: 10, 11
- Butanoate metabolism: 9, 11
- Tryptophan metabolism: 9, 8
- Alanine and aspartate metabolism: 9, 21
- Thiamine metabolism: 9, 9
- Heme synthesis: 9, 8
- Pyrimidine catabolism: 9, 8
- Galactose metabolism: 9, 11
- Glutathione metabolism: 8, 14
- Fatty acid oxidation: 8, 8
- Ascorbate and aldarate metabolism: 7, 6
- Urea cycle: 7, 10
- Drug metabolism: 7, 3
- Biotin metabolism: 7, 9
- Propanoate metabolism: 6, 10
- Sulfur metabolism: 6, 9
- Plant polysaccharide degradation: 5, 3
- Unassigned: 5, 3
- Benzoate degradation: 4, 6
- Tyrosine metabolism: 4, 15
- Beta-alanine metabolism: 4, 3
- Nucleotide salvage pathway: 4, 4
- Cholesterol metabolism: 4, 3
- Nitrogen metabolism: 4, 6
- Tetrahydrobiopterin metabolism: 3, 2
- Naphthalene degradation: 3, 1
- Others: 3, 8
- Inositol phosphate metabolism: 3, 1
- ROS detoxification: 3, 6
- Polycyclic aromatic hydrocarbon degradation: 2, 1
- Nucleotide sugar metabolism: 2, 3
- tRNA Charging: 2, 2
- Carbon fixation pathways in prokaryotes: 1, 4
- Aminobenzoate degradation: 1, 1
- Methane metabolism: 1, 1
- Heparan sulfate degradation: 1, 2
- Miscellaneous: 1, 3
- Biosynthesis of siderophore group nonribosomal peptides: 1, 1
- Squalene and cholesterol synthesis: 1, 1
- Oxidative phosphorylation: 1, 1
- Lipoate metabolism: 1, 2